A KEGG organism pathway
Organism: Metamycoplasma cloacale (Prokaryotes > Bacteria > Mycoplasmatota > Metamycoplasma)
The steps and any description are KEGG's general ones. This genome's genes are matched to them by orthology.

## Reactions
- L-Asparaginyl-tRNA(Asn) => L-Aspartyl-tRNA(Asn). L-Asparaginyl-tRNA(Asn) + L-Glutamate + Orthophosphate + ADP <=> L-Aspartyl-tRNA(Asn) + L-Glutamine + ATP + H2O (R04212, EC 6.3.5.6). Catalysed by aspartyl-tRNA(Asn)/glutamyl-tRNA(Gln) amidotransferase subunit A: DK849_00920; aspartyl-tRNA(Asn)/glutamyl-tRNA(Gln) amidotransferase subunit B: DK849_00925; aspartyl-tRNA(Asn)/glutamyl-tRNA(Gln) amidotransferase subunit C: DK849_00915.
- L-Glutamate => L-Glutamyl-tRNA(Gln). ATP + L-Glutamate + tRNA(Gln) <=> AMP + Diphosphate + L-Glutamyl-tRNA(Gln) (R03651, EC 6.1.1.24). Catalysed by nondiscriminating glutamyl-tRNA synthetase: DK849_00105.
- Glutaminyl-tRNA => L-Glutamyl-tRNA(Gln). Glutaminyl-tRNA + L-Glutamate + Orthophosphate + ADP <=> L-Glutamyl-tRNA(Gln) + L-Glutamine + ATP + H2O (R03905, EC 6.3.5.7). Catalysed by aspartyl-tRNA(Asn)/glutamyl-tRNA(Gln) amidotransferase subunit A: DK849_00920; aspartyl-tRNA(Asn)/glutamyl-tRNA(Gln) amidotransferase subunit B: DK849_00925; aspartyl-tRNA(Asn)/glutamyl-tRNA(Gln) amidotransferase subunit C: DK849_00915.
- L-Glutamate => L-Glutamyl-tRNA(Glu). tRNA(Glu) + L-Glutamate + ATP <=> L-Glutamyl-tRNA(Glu) + Diphosphate + AMP (R05578, EC 6.1.1.24). Catalysed by nondiscriminating glutamyl-tRNA synthetase: DK849_00105.

## Other genes on the map
- DK849_01625: tRNA-Ala [K14218]
- DK849_00030: tRNA-Arg [K14219]
- DK849_01060: tRNA-Arg [K14219]
- DK849_02310: tRNA-Asn [K14220]
- DK849_01650: tRNA-Asp [K14221]
- DK849_00035: tRNA-Cys [K14222]
- DK849_01120: tRNA-Gln [K14223]
- DK849_02305: tRNA-Glu [K14224]
- DK849_01055: tRNA-Gly [K14225]
- DK849_01050: tRNA-Gly [K14225]
- DK849_02470: tRNA-His [K14226]
- DK849_01555: tRNA-Ile [K14227]
- DK849_02170: tRNA-Leu [K14228]
- DK849_01515: tRNA-Leu [K14228]
- DK849_00975: tRNA-Leu [K14228]
- DK849_00870: tRNA-Lys [K14229]
- DK849_02165: tRNA-Lys [K14229]
- DK849_01630: tRNA-Met [K14230]
- DK849_01635: tRNA-Met [K14230]
- DK849_01645: tRNA-Met [K14230]
- DK849_01655: tRNA-Phe [K14231]
- DK849_01620: tRNA-Pro [K14232]
- DK849_01640: tRNA-Ser [K14233]
- DK849_00475: tRNA-Ser [K14233]
- DK849_01510: tRNA-Thr [K14234]
- DK849_02060: tRNA-Thr [K14234]
- DK849_01115: tRNA-Tyr [K14236]
- DK849_02300: tRNA-Val [K14237]
- DK849_02040: tRNA-Trp [K14238]

Name of this pathway: Aminoacyl-tRNA biosynthesis - Metamycoplasma cloacale
KEGG pathway mclo00970
Class: Genetic Information Processing > Translation
